A KEGG organism pathway
Organism: Rahnella bonaserana (Prokaryotes > Bacteria > Enterobacteria > Rahnella)
The steps and any description are KEGG's general ones. This genome's genes are matched to them by orthology.

[Reactions]
- L-Glutamate => L-Glutamyl 5-phosphate. ATP + L-Glutamate <=> ADP + L-Glutamyl 5-phosphate (R00239, EC 2.7.2.11). Catalysed by glutamate 5-kinase: proB (QNM34_04950).
- L-Glutamyl 5-phosphate => L-Glutamate 5-semialdehyde. L-Glutamate 5-semialdehyde + Orthophosphate + NADP+ <=> L-Glutamyl 5-phosphate + NADPH + H+ (R03313, EC 1.2.1.41). Catalysed by glutamate-5-semialdehyde dehydrogenase: proA (QNM34_04955).

This pathway is Carbapenem biosynthesis - Rahnella bonaserana.
KEGG pathway rbon00332
Class: Metabolism > Biosynthesis of other secondary metabolites
